Triacylglycerol biosynthesis in Roseiflexus castenholzii DSM 13941

Class: Glycerolipid metabolism. Proteins placed by automatic annotation (unreviewed entries).

Member: diacylglycerol O-acyltransferase (EC 2.3.1.20). Genes: Rcas_2331 (A7NLM3), Rcas_2386 (A7NLS0)
  an acyl-CoA + a 1,2-diacyl-sn-glycerol = a triacyl-sn-glycerol + CoA [RHEA:10868]
